MapMan bin: RNA processing > pre-mRNA splicing > U6-associated LSm accessory ribonucleoprotein complex > component LSm2
Species: Sorghum bicolor
Database: MapMan bin assignment (PLAZA 5.0)
Identifier: 16.2.3.2
Parent bin: RNA processing > pre-mRNA splicing > U6-associated LSm accessory ribonucleoprotein complex

Genes assigned to this bin (2):
- LOC110435111 (sm-like protein LSM2)
- LOC8067850 (sm-like protein LSM2)
